A KEGG organism pathway
Organism: Collimonas pratensis (Prokaryotes > Bacteria > Betaproteobacteria > Collimonas)
The steps and any description are KEGG's general ones. This genome's genes are matched to them by orthology.

Genes:
* CPter91_0971: type I secretion outer membrane, TolC family protein [K12340]
* CPter91_4295: outer membrane efflux family protein [K12340]
* CPter91_1932: type I secretion membrane fusion, HlyD family protein [K11003]
* hrcC (CPter91_4696): type III secretion outer membrane pore, YscC/HrcC family [K03219]
* sctJ (CPter91_4704): type III secretion apparatus lipoprotein, YscJ/HrcJ family [K03222]
* hrcR (CPter91_4711): type III secretion apparatus protein, YscR/HrcR family [K03226]
* hrcS (CPter91_4712): type III secretion, HrpO family protein [K03227]
* hrcT (CPter91_4699): type III secretion apparatus protein SpaR/YscT/HrcT [K03228]
* hrcU (CPter91_4707): type III secretion, YscU/HrpY family protein [K03229]
* hrcV (CPter91_4708): type III secretion, HrcV family protein [K03230]
* hrcN (CPter91_4701): type III secretion apparatus H+-transporting two-sector ATPase [K03224; EC 7.4.2.8]
* hrcQ (CPter91_4710): type III secretion apparatus protein, YscQ/HrcQ family [K03225]
* sctL (CPter91_4702): type III secretion apparatus protein, HrpE/YscL family [K03223]
* gspD (CPter91_5037): type II secretion system protein D [K02453]
* gspC (CPter91_5034): type IV pilus biogenesis family protein [K02452]
* CPter91_3033: type II secretion system (T2SS), F family protein [K02455]
* gspF (CPter91_5035): type II secretion system protein F [K02455]
* CPter91_3023: prepilin-type N-terminal cleavage/methylation domain protein [K02456]
* CPter91_3024: putative general secretion pathway protein G [K02456]
* gspG (CPter91_3034): type II secretion system protein G [K02456]
* gspG (CPter91_5045): type II secretion system protein G [K02456]
* gspH (CPter91_5044): type II secretion system protein H [K02457]
* gspI (CPter91_5043): type II secretion system protein I [K02458]
* gspJ (CPter91_5042): prepilin-type N-terminal cleavage/methylation domain protein [K02459]
* gspK (CPter91_5041): type II secretion system (T2SS), K family protein [K02460]
* gspL (CPter91_5040): type II secretion system (T2SS), L family protein [K02461]
* gspM (CPter91_5039): type II secretion system (T2SS), M family protein [K02462]
* CPter91_3032: type II secretion system (T2SS), E, N-terminal domain protein [K02454; EC 7.4.2.8]
* CPter91_3319: type II/IV secretion system family protein [K02454; EC 7.4.2.8]
* gspE (CPter91_5036): type II secretion system protein E [K02454; EC 7.4.2.8]
* secD (CPter91_0886): export membrane protein SecD [K03072]
* secF (CPter91_0888): export membrane protein SecF [K03074]
* secE (CPter91_0468): preprotein translocase, SecE subunit [K03073]
* secG (CPter91_2079): preprotein translocase, SecG subunit [K03075]
* secY (CPter91_0504): preprotein translocase, SecY subunit [K03076]
* yajC (CPter91_0884): preprotein translocase, YajC subunit [K03210]
* yidC (CPter91_5539): membrane protein insertase, YidC/Oxa1 family, N-terminal domain [K03217]
* secA (CPter91_4899): preprotein translocase, SecA subunit [K03070; EC 7.4.2.8]
* ftsY (CPter91_0665): signal recognition particle-docking protein FtsY [K03110]
* secB (CPter91_5049): proteinexport chaperone SecB [K03071]
* ffh (CPter91_4849): signal recognition particle protein [K03106; EC 3.6.5.4]
* tatA (CPter91_0605): twin arginine-targeting translocase, TatA/E family protein [K03116]
* tatB (CPter91_0606): twin arginine-targeting protein translocase TatB [K03117]
* tatC (CPter91_0607): twin arginine-targeting protein translocase TatC [K03118]
* CPter91_0295: rhs element Vgr family protein [K11904]
* CPter91_2337: rhs element Vgr family protein [K11904]
* CPter91_2631: rhs element Vgr family protein [K11904]
* CPter91_3845: rhs element Vgr family protein [K11904]
* CPter91_1090: type VI secretion system effector, Hcp1 family protein [K11903]
* CPter91_2336: type VI secretion system effector, Hcp1 family protein [K11903]
* CPter91_2387: type VI secretion system effector, Hcp1 family protein [K11903]
* CPter91_3835: type VI secretion system effector, Hcp1 family protein [K11903]
* CPter91_5375: type VI secretion system effector, Hcp1 family protein [K11903]
* CPter91_3831: type VI secretion lipofamily protein [K11906]
* CPter91_3850: intracellular multiplication and human macrophage-killing family protein [K11891]
* CPter91_3829: type IV/VI secretion system, DotU family domain protein [K11892]
* clpV (CPter91_3839): type VI secretion ATPase, ClpV1 family [K11907]

This pathway is Bacterial secretion system - Collimonas pratensis.
KEGG pathway cpra03070
Class: Environmental Information Processing > Membrane transport

Gram-negative bacteria secrete a wide range of proteins whose functions include biogenesis of organelles, such as pilli and flagella, nutrient acquisition, virulence, and efflux of drugs and other toxins. Six distinct secretion systems have been shown to mediate protein export through the inner and outer membranes of Gram-negative bacteria. These pathways are highly conserved throughout the Gram-negative bacterial species. In Gram-positive bacteria, secreted proteins are commonly translocated across the single membrane by the Sec pathway or the two-arginine (Tat) pathway.
